PpGpp biosynthesis in Sporobacter termitidis DSM 10068

Class: Purine metabolism. Proteins placed by automatic annotation (unreviewed entries).

Sub-pathway: ppGpp from GTP
Step 1 of 2: GTP diphosphokinase (EC 2.7.6.5). Genes: SAMN02745823_03209 (A0A1M5Z5D7)
  GTP + ATP = guanosine 3'-diphosphate 5'-triphosphate + AMP [RHEA:22088]
